Organism: Glycine max
Source: MapMan bin assignment (MapMan store resource 533)

Feruloyl-CoA 6-hydroxylase (3):
F6'H1, LOC100527581, LOC100777556

Synthase (1):
LOC100817021

Scopoletin 8-hydroxylase (2):
LOC100803722 LOC102659647

Scopolin-hydrolizing beta-glycosyl hydrolase (1):
- glyma.u017400

MapMan bin: Nutrient uptake > transition metal homeostasis > uptake systems > chelation-based strategy > iron-mobilizing coumarin biosynthesis
Identifier: 25.4.1.2.2
Parent bin: Nutrient uptake > transition metal homeostasis > uptake systems > chelation-based strategy
Child terms with annotated genes: Nutrient uptake > transition metal homeostasis > uptake systems > chelation-based strategy > iron-mobilizing coumarin biosynthesis > feruloyl-CoA 6-hydroxylase (F6H) (3); Nutrient uptake > transition metal homeostasis > uptake systems > chelation-based strategy > iron-mobilizing coumarin biosynthesis > coumarin synthase (COSY) (1); Nutrient uptake > transition metal homeostasis > uptake systems > chelation-based strategy > iron-mobilizing coumarin biosynthesis > scopoletin 8-hydroxylase (S8H) (2); Nutrient uptake > transition metal homeostasis > uptake systems > chelation-based strategy > iron-mobilizing coumarin biosynthesis > scopolin-hydrolizing beta-glycosyl hydrolase (BGLU42) (1)
